A KEGG organism pathway
Organism: Phycodurus eques (leafy seadragon) (Eukaryotes > Animals > Fishes > other Teleostei)
Genes are placed on KEGG's reference pathway by orthology. The organism may not use every step.

## Reaction sequence 1
(1) Lactosylceramide => Lc3Cer. UDP-N-acetyl-D-glucosamine + Lactosylceramide <=> UDP + Lc3Cer (R05971, EC 2.4.1.206). Catalysed by beta-1,3-N-acetylglucosaminyltransferase 5: b3gnt5b (133411880).
(2) Lc3Cer => Lc4Cer. UDP-D-galactose + Lc3Cer <=> UDP + Lc4Cer (R06006, EC 2.4.1.86). Catalysed by beta-1,3-galactosyltransferase 1: b3galt1b (133411033), 133417616; beta-1,3-galactosyltransferase 2: b3galt8 (133399580), 133403685, b3galt2 (133406183), 133411253, 133414971.

## Further reactions
  Lc3Cer => Paragloboside. UDP-D-galactose + Lc3Cer <=> UDP + Paragloboside (R05977, EC 2.4.1.275, 2.4.1.-). Catalysed by beta-1,4-galactosyltransferase 1: 133396625, b4galt1l (133407460); beta-1,4-galactosyltransferase 2: b4galt2 (133412013); beta-1,4-galactosyltransferase 3: si:dkey-199f5.8 (133401301), 133410069, b4galt3 (133413206); beta-1,4-galactosyltransferase 4: b4galt4 (133416413).
  Lc4Cer => 3'-isoLM1. CMP-N-acetylneuraminate + Lc4Cer <=> CMP + 3'-isoLM1 (R06153, EC 2.4.3.6). Catalysed by N-acetyllactosaminide alpha-2,3-sialyltransferase (sialyltransferase 6): st3gal3b (133411205); beta-galactoside alpha-2,3-sialyltransferase (sialyltransferase 4C): st3gal4 (133405019).
  Paragloboside => nLc5Cer. UDP-N-acetyl-D-glucosamine + Paragloboside <=> UDP + nLc5Cer (R05975, EC 2.4.1.149). Catalysed by N-acetyllactosaminide beta-1,3-N-acetylglucosaminyltransferase: b3gnt2a (133404530), 133407494, b3gnt2b (133410160), si:dkey-175m17.6 (133413338); beta-1,3-N-acetylglucosaminyltransferase 3: 133406257.
  nLc5Cer => nLc6Cer. UDP-D-galactose + nLc5Cer <=> UDP + nLc6Cer (R06033, EC 2.4.1.-). Catalysed by beta-1,4-galactosyltransferase 1: 133396625, b4galt1l; beta-1,4-galactosyltransferase 3: si:dkey-199f5.8, 133410069, b4galt3; beta-1,4-galactosyltransferase 4: b4galt4.
  nLc6Cer => nLc7Cer. UDP-N-acetyl-D-glucosamine + nLc6Cer <=> UDP + nLc7Cer (R05974, EC 2.4.1.149). Catalysed by N-acetyllactosaminide beta-1,3-N-acetylglucosaminyltransferase: b3gnt2a, 133407494, b3gnt2b, si:dkey-175m17.6; beta-1,3-N-acetylglucosaminyltransferase 3: 133406257.
  VI2Fuc-nLc6 => (Gal)3 (Glc)1 (GlcNAc)2 (LFuc)2 (Cer)1. GDP-L-fucose + VI2Fuc-nLc6 <=> GDP + G00081 (R06076, EC 2.4.1.152). Catalysed by 4-galactosyl-N-acetylglucosaminide 3-alpha-L-fucosyltransferase: 133412733, 133412734, 133413153; galactoside alpha-1,3-fucosyltransferase 4: 133404939.
  (Gal)3 (Glc)1 (GlcNAc)2 (LFuc)2 (Cer)1 => Trifucosyl Lewis y. GDP-L-fucose + G00081 <=> GDP + Trifucosyl Lewis y (R06227, EC 2.4.1.152, 2.4.1.-). Catalysed by 4-galactosyl-N-acetylglucosaminide 3-alpha-L-fucosyltransferase: 133412733, 133412734, 133413153; galactoside alpha-1,3-fucosyltransferase 4: 133404939.
  nLc6Cer => V3Fuc-nLc6Cer. GDP-L-fucose + nLc6Cer <=> GDP + V3Fuc-nLc6Cer (R06038, EC 2.4.1.152, 2.4.1.-). Catalysed by 4-galactosyl-N-acetylglucosaminide 3-alpha-L-fucosyltransferase: 133412733, 133412734, 133413153; galactoside alpha-1,3-fucosyltransferase 4: 133404939.
  V3Fuc-nLc6Cer => V3Fuc,III3Fuc-nLc6Cer. GDP-L-fucose + V3Fuc-nLc6Cer <=> GDP + V3Fuc,III3Fuc-nLc6Cer (R06221, EC 2.4.1.152, 2.4.1.-). Catalysed by 4-galactosyl-N-acetylglucosaminide 3-alpha-L-fucosyltransferase: 133412733, 133412734, 133413153; galactoside alpha-1,3-fucosyltransferase 4: 133404939.
  nLc6Cer => III3Fuc-nLc6Cer. GDP-L-fucose + nLc6Cer <=> GDP + III3Fuc-nLc6Cer (R06230, EC 2.4.1.152, 2.4.1.-). Catalysed by 4-galactosyl-N-acetylglucosaminide 3-alpha-L-fucosyltransferase: 133412733, 133412734, 133413153; galactoside alpha-1,3-fucosyltransferase 4: 133404939.
  IV2Fuc-nLc4Cer => III3,IV2Fuc-nLc4Cer. GDP-L-fucose + IV2Fuc-nLc4Cer <=> GDP + III3,IV2Fuc-nLc4Cer (R06095, EC 2.4.1.152, 2.4.1.-). Catalysed by 4-galactosyl-N-acetylglucosaminide 3-alpha-L-fucosyltransferase: 133412733, 133412734, 133413153; galactoside alpha-1,3-fucosyltransferase 4: 133404939.
  Paragloboside => III3Fuc-nLc4Cer. GDP-L-fucose + Paragloboside <=> GDP + III3Fuc-nLc4Cer (R06025, EC 2.4.1.152, 2.4.1.-). Catalysed by 4-galactosyl-N-acetylglucosaminide 3-alpha-L-fucosyltransferase: 133412733, 133412734, 133413153; galactoside alpha-1,3-fucosyltransferase 4: 133404939.
  Sialyl-3-paragloboside => 3',8'-LD1. CMP-N-acetylneuraminate + Sialyl-3-paragloboside <=> CMP + 3',8'-LD1 (R06032, EC 2.4.3.8). Catalysed by alpha-N-acetylneuraminate alpha-2,8-sialyltransferase (sialyltransferase 8A): st8sia1 (133396986).
  Sialyl-3-paragloboside => IV3NeuAc,III3Fuc-nLc4Cer. GDP-L-fucose + Sialyl-3-paragloboside <=> GDP + IV3NeuAc,III3Fuc-nLc4Cer (R06075, EC 2.4.1.-). Catalysed by galactoside alpha-1,3-fucosyltransferase 4: 133404939; galactoside alpha-1,3-fucosyltransferase 7: fut7 (133413721).
  nLc8Cer => (Gal)4 (Glc)1 (GlcNAc)3 (LFuc)1 (Cer)1. GDP-L-fucose + nLc8Cer <=> GDP + G00084 (R06039, EC 2.4.1.152, 2.4.1.-). Catalysed by 4-galactosyl-N-acetylglucosaminide 3-alpha-L-fucosyltransferase: 133412733, 133412734, 133413153; galactoside alpha-1,3-fucosyltransferase 4: 133404939.
  (Gal)4 (Glc)1 (GlcNAc)3 (LFuc)1 (Cer)1 => (Gal)4 (Glc)1 (GlcNAc)3 (LFuc)2 (Cer)1. GDP-L-fucose + G00084 <=> GDP + G00085 (R06222, EC 2.4.1.152, 2.4.1.-). Catalysed by 4-galactosyl-N-acetylglucosaminide 3-alpha-L-fucosyltransferase: 133412733, 133412734, 133413153; galactoside alpha-1,3-fucosyltransferase 4: 133404939.
  (Gal)4 (Glc)1 (GlcNAc)3 (LFuc)2 (Cer)1 => (Gal)4 (Glc)1 (GlcNAc)3 (LFuc)3 (Cer)1. GDP-L-fucose + G00085 <=> GDP + G00086 (R06224, EC 2.4.1.152, 2.4.1.-). Catalysed by 4-galactosyl-N-acetylglucosaminide 3-alpha-L-fucosyltransferase: 133412733, 133412734, 133413153; galactoside alpha-1,3-fucosyltransferase 4: 133404939.

This pathway is Glycosphingolipid biosynthesis - lacto and neolacto series - Phycodurus eques (leafy seadragon).
KEGG pathway pee00601
Class: Metabolism > Glycan biosynthesis and metabolism

## Modules complete in this genome
  Glycosphingolipid biosynthesis, lacto-series, LacCer => Lc4Cer (M00070)
  Glycosphingolipid biosynthesis, neolacto-series, LacCer => nLc4Cer (M00071)
